A KEGG organism pathway
Organism: Bradyrhizobium sediminis (Prokaryotes > Bacteria > Alphaproteobacteria > Bradyrhizobium)
Projected from a reference pathway through KEGG orthologs, so not all of it need apply to this organism.
Only part of this genome's gene assignments is listed here.

## Reactions
- Iminoaspartate => Quinolinate. Quinolinate + 2 H2O + Orthophosphate <=> Iminoaspartate + Glycerone phosphate (R04292, EC 2.5.1.72). Catalysed by quinolinate synthase: nadA (KMZ68_07865).
- Quinolinate => Nicotinate D-ribonucleotide. Nicotinate D-ribonucleotide + Diphosphate + CO2 <=> Quinolinate + 5-Phospho-alpha-D-ribose 1-diphosphate (R03348, EC 2.4.2.19). Catalysed by nicotinate-nucleotide pyrophosphorylase (carboxylating): nadC (KMZ68_07855).
- Succinate semialdehyde => Succinate. Succinate semialdehyde + NAD+ + H2O <=> Succinate + NADH + H+ (R00713, EC 1.2.1.16). Catalysed by succinate-semialdehyde dehydrogenase / glutarate-semialdehyde dehydrogenase: KMZ68_00085.
- Succinate semialdehyde => Succinate. Succinate semialdehyde + NADP+ + H2O <=> Succinate + NADPH + H+ (R00714, EC 1.2.1.16, 1.2.1.79). Catalysed by succinate-semialdehyde dehydrogenase / glutarate-semialdehyde dehydrogenase: KMZ68_00085.
- Nicotinate D-ribonucleotide <=> Nicotinate. Nicotinate D-ribonucleotide + Diphosphate + ADP + Orthophosphate <=> Nicotinate + 5-Phospho-alpha-D-ribose 1-diphosphate + ATP + H2O + H+ (R01724, EC 6.3.4.21). Catalysed by nicotinate phosphoribosyltransferase: KMZ68_10570.
- Nicotinate D-ribonucleotide => Nicotinate D-ribonucleoside. Nicotinate D-ribonucleotide + H2O <=> Nicotinate D-ribonucleoside + Orthophosphate (R03346, EC 3.1.3.5). Catalysed by 5'/3'-nucleotidase: surE (KMZ68_14505).
- Deamino-NAD+ => Nicotinate D-ribonucleotide. Deamino-NAD+ + H2O <=> AMP + Nicotinate D-ribonucleotide (R03004, EC 3.6.1.22, 3.6.1.9). Catalysed by NAD+ diphosphatase: nudC (KMZ68_24410); nucleoside triphosphate diphosphatase: mazG (KMZ68_13640).
- Nicotinamide => Nicotinate. Nicotinamide + H2O <=> Nicotinate + Ammonia (R01268, EC 3.5.1.19). Catalysed by nicotinamidase/pyrazinamidase: pncA (KMZ68_10555).
- NAD+ => Nicotinamide D-ribonucleotide. NAD+ + H2O <=> AMP + Nicotinamide D-ribonucleotide (R00103, EC 3.6.1.22, 3.6.1.9). Catalysed by NAD+ diphosphatase: nudC; nucleoside triphosphate diphosphatase: mazG.
- NAD+ <=> NADP+. NADPH + NAD+ + H+ <=> NADP+ + NADH + H+ (R13176, EC 7.1.1.1). Catalysed by proton-translocating NAD(P)+ transhydrogenase subunit beta: KMZ68_05135.
- Nicotinamide D-ribonucleotide => Nicotinamide-beta-riboside. Nicotinamide D-ribonucleotide + H2O <=> Nicotinamide-beta-riboside + Orthophosphate (R02323, EC 3.1.3.5). Catalysed by 5'/3'-nucleotidase: surE.

This pathway is Nicotinate and nicotinamide metabolism - Bradyrhizobium sediminis.
KEGG pathway bsei00760
Class: Metabolism > Metabolism of cofactors and vitamins
